Organism: Candidatus Pantoea deserta. Proteins placed by automatic annotation (unreviewed entries).

Sub-pathway: N-formimidoyl-L-glutamate from L-histidine
Step 1 of 3: histidine ammonia-lyase (EC 4.3.1.3). Genes: hutH (BBB56_04995, A0A3N4P6A5)
  L-histidine = trans-urocanate + NH4(+) [RHEA:21232]
Step 2 of 3: urocanate hydratase (EC 4.2.1.49). Genes: hutU (BBB56_04990, A0A3N4P6L4)
  4-imidazolone-5-propanoate = trans-urocanate + H2O [RHEA:13101]
Step 3 of 3: imidazolonepropionase (EC 3.5.2.7). Genes: hutI (BBB56_05015, A0A3N4PJA6)
  4-imidazolone-5-propanoate + H2O = N-formimidoyl-L-glutamate [RHEA:23660]

Pathway: L-histidine degradation into L-glutamate (amino-acid degradation) in Candidatus Pantoea deserta.
